Pentose phosphate pathway in Reyranella soli NBRC 108950
Subsystem of AGORA2 Reyranella soli NBRC 108950, a genome-scale metabolic model of Reyranella soli NBRC 108950, version 2.01. It holds 25 reactions and 40 genes.

1. 5-dehydro-D-gluconate reductase, EC 1.1.1.69
   5-Dehydro-D-gluconate + proton + Nicotinamide adenine dinucleotide phosphate - reduced ⇌ D-gluconate + Nicotinamide adenine dinucleotide phosphate  (cytosol)
   Genes: Reyranella_soli_NBRC_108950__.RAST.CDS.5723

2. gluconate 2-dehydrogenase (acceptor), EC 1.1.99.3
   Flavin adenine dinucleotide oxidized + D-gluconate → 2-Dehydro-D-gluconate + Flavin adenine dinucleotide reduced  (cytosol)
   Genes: Reyranella_soli_NBRC_108950__.RAST.CDS.7140

3. D-Glucono-1,5-lactone lactonohydrolase, EC 3.1.1.17
   Gluconolactone + Water ⇌ D-gluconate + proton  (cytosol)
   Genes: Reyranella_soli_NBRC_108950__.RAST.CDS.1401 or Reyranella_soli_NBRC_108950__.RAST.CDS.8302 or Reyranella_soli_NBRC_108950__.RAST.CDS.6537 or Reyranella_soli_NBRC_108950__.RAST.CDS.7572 or Reyranella_soli_NBRC_108950__.RAST.CDS.9363 or Reyranella_soli_NBRC_108950__.RAST.CDS.411

4. Gluconate dehydratase, EC 4.2.1.39
   D-gluconate → 2-Dehydro-3-deoxy-D-gluconate + Water  (cytosol)
   Genes: Reyranella_soli_NBRC_108950__.RAST.CDS.6683 or Reyranella_soli_NBRC_108950__.RAST.CDS.3802 or Reyranella_soli_NBRC_108950__.RAST.CDS.2725 or Reyranella_soli_NBRC_108950__.RAST.CDS.5726 or Reyranella_soli_NBRC_108950__.RAST.CDS.719

5. gluconokinase, EC 2.7.1.12
   ATP + D-gluconate → 6-Phospho-D-gluconate + ADP + proton  (cytosol)
   Genes: Reyranella_soli_NBRC_108950__.RAST.CDS.7366

6. 6-phosphogluconate dehydratase, EC 4.2.1.12
   6-Phospho-D-gluconate → 2-Dehydro-3-deoxy-D-gluconate 6-phosphate + Water  (cytosol)

7. 2-dehydro-3-deoxy-phosphogluconate aldolase, EC 4.1.2.14
   2-Dehydro-3-deoxy-D-gluconate 6-phosphate → Glyceraldehyde 3-phosphate + Pyruvate  (cytosol)

8. Transaldolase, EC 2.2.1.2
   Glyceraldehyde 3-phosphate + Sedoheptulose 7-phosphate ⇌ D-Erythrose 4-phosphate + D-Fructose 6-phosphate  (cytosol)
   Genes: Reyranella_soli_NBRC_108950__.RAST.CDS.3858 or Reyranella_soli_NBRC_108950__.RAST.CDS.6998

9. Sedoheptulose 1,7-bisphosphate D-glyceraldehyde-3-phosphate-lyase, EC 4.1.2.13
   Sedoheptulose 1,7-bisphosphate ⇌ Dihydroxyacetone phosphate + D-Erythrose 4-phosphate  (cytosol)
   Genes: Reyranella_soli_NBRC_108950__.RAST.CDS.1094 or Reyranella_soli_NBRC_108950__.RAST.CDS.2626

10. Transketolase, EC 2.2.1.1
   D-Erythrose 4-phosphate + D-xylulose 5-phosphate(2-) ⇌ D-Fructose 6-phosphate + Glyceraldehyde 3-phosphate  (cytosol)
   Genes: (Reyranella_soli_NBRC_108950__.RAST.CDS.2615 or Reyranella_soli_NBRC_108950__.RAST.CDS.3855) or (Reyranella_soli_NBRC_108950__.RAST.CDS.1194 or Reyranella_soli_NBRC_108950__.RAST.CDS.1207) or (Reyranella_soli_NBRC_108950__.RAST.CDS.1195 or Reyranella_soli_NBRC_108950__.RAST.CDS.1206)

11. Transketolase, EC 2.2.1.1
   alpha-D-Ribose 5-phosphate + D-xylulose 5-phosphate(2-) ⇌ Glyceraldehyde 3-phosphate + Sedoheptulose 7-phosphate  (cytosol)
   Genes: (Reyranella_soli_NBRC_108950__.RAST.CDS.2615 or Reyranella_soli_NBRC_108950__.RAST.CDS.3855) or (Reyranella_soli_NBRC_108950__.RAST.CDS.1207 or Reyranella_soli_NBRC_108950__.RAST.CDS.1194) or (Reyranella_soli_NBRC_108950__.RAST.CDS.1195 or Reyranella_soli_NBRC_108950__.RAST.CDS.1206)

12. ATPSedoheptulose 7-phosphate 1-phosphotransferase, EC 2.7.1.11
   ATP + Sedoheptulose 7-phosphate → ADP + proton + Sedoheptulose 1,7-bisphosphate  (cytosol)
   Genes: Reyranella_soli_NBRC_108950__.RAST.CDS.8633

13. Phosphogluconate Dehydrogenase, EC 1.1.1.351, 1.1.1.44
   6-Phospho-D-gluconate + Nicotinamide adenine dinucleotide phosphate → Carbon dioxide + Nicotinamide adenine dinucleotide phosphate - reduced + D-ribulose 5-phosphate(2-)  (cytosol)
   Genes: Reyranella_soli_NBRC_108950__.RAST.CDS.3856 or Reyranella_soli_NBRC_108950__.RAST.CDS.1920

14. Ribulose 5-Phosphate 3-Epimerase, EC 5.1.3.1
   D-ribulose 5-phosphate(2-) ⇌ D-xylulose 5-phosphate(2-)  (cytosol)
   Genes: Reyranella_soli_NBRC_108950__.RAST.CDS.3023 or Reyranella_soli_NBRC_108950__.RAST.CDS.3851

15. D-Xylulose 5-phosphate D-glyceraldehyde-3-phosphate-lyase, EC 4.1.2.22
   hydrogenphosphate + D-xylulose 5-phosphate(2-) → Acetyl phosphate + Glyceraldehyde 3-phosphate + Water  (cytosol)
   Genes: Reyranella_soli_NBRC_108950__.RAST.CDS.1599

16. Ribose-5-Phosphate Isomerase, EC 5.3.1.6
   alpha-D-Ribose 5-phosphate ⇌ D-ribulose 5-phosphate(2-)  (cytosol)
   Genes: Reyranella_soli_NBRC_108950__.RAST.CDS.3850 or (Reyranella_soli_NBRC_108950__.RAST.CDS.4588 or Reyranella_soli_NBRC_108950__.RAST.CDS.8821)

17. phosphogluconate dehydrogenase, NAD-dependent
   6-Phospho-D-gluconate + Nicotinamide adenine dinucleotide → Carbon dioxide + Nicotinamide adenine dinucleotide - reduced + D-ribulose 5-phosphate(2-)  (cytosol)
   Genes: Reyranella_soli_NBRC_108950__.RAST.CDS.1920 or Reyranella_soli_NBRC_108950__.RAST.CDS.3856

18. Deoxyribokinase, EC 2.7.1.15
   ATP + 2-deoxy-D-ribose → 2-deoxy-D-ribose 5-phosphate(2-) + ADP + proton  (cytosol)
   Genes: Reyranella_soli_NBRC_108950__.RAST.CDS.9241

19. beta-D-Glucose-6-phosphateNADP+ 1-oxoreductase, EC 1.1.1.49
   beta-D-glucose 6-phosphate + Nicotinamide adenine dinucleotide phosphate ⇌ 6-phospho-D-glucono-1,5-lactone + proton + Nicotinamide adenine dinucleotide phosphate - reduced  (cytosol)
   Genes: Reyranella_soli_NBRC_108950__.RAST.CDS.3854

20. Glucose 6-Phosphate Dehydrogenase, EC 1.1.1.363, 1.1.1.49
   D-Glucose 6-phosphate + Nicotinamide adenine dinucleotide phosphate ⇌ 6-phospho-D-glucono-1,5-lactone + proton + Nicotinamide adenine dinucleotide phosphate - reduced  (cytosol)
   Genes: Reyranella_soli_NBRC_108950__.RAST.CDS.3854

21. 6-Phosphogluconolactonase, EC 3.1.1.31
   6-phospho-D-glucono-1,5-lactone + Water → 6-Phospho-D-gluconate + proton  (cytosol)
   Genes: Reyranella_soli_NBRC_108950__.RAST.CDS.3852 or Reyranella_soli_NBRC_108950__.RAST.CDS.6766

22. Glucose dehydrogenase (ubiquinone-8 as acceptor), periplasmatic
   D-glucose [periplasm] + Water [periplasm] + Ubiquinone-8 [cytosol] → D-gluconate [periplasm] + proton [periplasm] + Ubiquinol-8 [cytosol]

23. Ribokinase, EC 2.7.1.15
   ATP + D-ribose → ADP + proton + alpha-D-Ribose 5-phosphate  (cytosol)
   Genes: Reyranella_soli_NBRC_108950__.RAST.CDS.9241

24. Phosphoribosylpyrophosphate Synthetase, EC 2.7.6.1
   ATP + alpha-D-Ribose 5-phosphate ⇌ AMP + proton + 5-Phospho-alpha-D-ribose 1-diphosphate  (cytosol)
   Genes: Reyranella_soli_NBRC_108950__.RAST.CDS.5676 or Reyranella_soli_NBRC_108950__.RAST.CDS.332

25. Xylulokinase, EC 2.7.1.17
   ATP + D-xylulose → ADP + proton + D-xylulose 5-phosphate(2-)  (cytosol)
   Genes: Reyranella_soli_NBRC_108950__.RAST.CDS.3069

Genes: Reyranella_soli_NBRC_108950__.RAST.CDS.5723, Reyranella_soli_NBRC_108950__.RAST.CDS.7140, Reyranella_soli_NBRC_108950__.RAST.CDS.9241, Reyranella_soli_NBRC_108950__.RAST.CDS.1094, Reyranella_soli_NBRC_108950__.RAST.CDS.2626, Reyranella_soli_NBRC_108950__.RAST.CDS.1401, Reyranella_soli_NBRC_108950__.RAST.CDS.8302, Reyranella_soli_NBRC_108950__.RAST.CDS.6537, Reyranella_soli_NBRC_108950__.RAST.CDS.7572, Reyranella_soli_NBRC_108950__.RAST.CDS.9363, Reyranella_soli_NBRC_108950__.RAST.CDS.411, Reyranella_soli_NBRC_108950__.RAST.CDS.3854, Reyranella_soli_NBRC_108950__.RAST.CDS.6683, Reyranella_soli_NBRC_108950__.RAST.CDS.3802, Reyranella_soli_NBRC_108950__.RAST.CDS.2725, Reyranella_soli_NBRC_108950__.RAST.CDS.5726, Reyranella_soli_NBRC_108950__.RAST.CDS.719, Reyranella_soli_NBRC_108950__.RAST.CDS.3856, Reyranella_soli_NBRC_108950__.RAST.CDS.1920, Reyranella_soli_NBRC_108950__.RAST.CDS.7366, Reyranella_soli_NBRC_108950__.RAST.CDS.8633, Reyranella_soli_NBRC_108950__.RAST.CDS.3852, Reyranella_soli_NBRC_108950__.RAST.CDS.6766, Reyranella_soli_NBRC_108950__.RAST.CDS.5676, Reyranella_soli_NBRC_108950__.RAST.CDS.332, Reyranella_soli_NBRC_108950__.RAST.CDS.3023, Reyranella_soli_NBRC_108950__.RAST.CDS.3851, Reyranella_soli_NBRC_108950__.RAST.CDS.3850, Reyranella_soli_NBRC_108950__.RAST.CDS.4588, Reyranella_soli_NBRC_108950__.RAST.CDS.8821, Reyranella_soli_NBRC_108950__.RAST.CDS.3858, Reyranella_soli_NBRC_108950__.RAST.CDS.6998, Reyranella_soli_NBRC_108950__.RAST.CDS.2615, Reyranella_soli_NBRC_108950__.RAST.CDS.3855, Reyranella_soli_NBRC_108950__.RAST.CDS.1207, Reyranella_soli_NBRC_108950__.RAST.CDS.1194, Reyranella_soli_NBRC_108950__.RAST.CDS.1195, Reyranella_soli_NBRC_108950__.RAST.CDS.1206, Reyranella_soli_NBRC_108950__.RAST.CDS.1599, Reyranella_soli_NBRC_108950__.RAST.CDS.3069